MapMan bin: Protein homeostasis > proteolysis > serine-type peptidase activities > S8-class protease (subtilisin) families > protease (SBT6.1)
Species: Lupinus albus
Database: MapMan bin assignment (PLAZA 5.0)
Identifier: 19.4.2.1.6
Parent bin: Protein homeostasis > proteolysis > serine-type peptidase activities > S8-class protease (subtilisin) families

Genes assigned to this bin (1):
- Lalb_Chr09g0331191
